Organism: Drosophila melanogaster

Ligands in cell-cell communication lists:
- Galphas (G protein alpha s subunit): listed by FlyPhoneDB2; other; moderate rank; prediction

Receptor: ninaE
Protein name: Opsin Rh1